Protoheme biosynthesis in Chryseobacterium taichungense

Class: Porphyrin-containing compound metabolism. Proteins placed by automatic annotation (unreviewed entries).

Sub-pathway: protoheme from protoporphyrin-IX
Step 1 of 1: protoporphyrin ferrochelatase (EC 4.98.1.1); coproporphyrin ferrochelatase (EC 4.99.1.9). Genes: hemH (SAMN05421856_101395, A0A1H7W043)
  heme b + 2 H(+) = protoporphyrin IX + Fe(2+) [RHEA:22584]
  Fe-coproporphyrin III + 2 H(+) = coproporphyrin III + Fe(2+) [RHEA:49572]
